AGORA2 Dorea longicatena ERR2221186: Reactions with no subsystem
Organism: Dorea longicatena ERR2221186
10 reactions and 11 genes.

reaction | equation | compartment | EC | gene rule | PMID
ATP synthase (four protons for one ATP) | ADP [cytosol] + 4 proton [extracellular space] + hydrogenphosphate [cytosol] -> ATP [cytosol] + Water [cytosol] + 3 proton [cytosol] | several | 3.6.3.14 | ERR2221186.contigs.RAST.CDS.2764 and unknown gene and ERR2221186.contigs.RAST.CDS.2766 and ERR2221186.contigs.RAST.CDS.2765 and unknown genes and ERR2221186.contigs.RAST.CDS.2763 and unknown gene and (ERR2221186.contigs.RAST.CDS.2762 or ERR2221186.contigs.RAST.CDS.310) | -
cytochrome oxidase bd (ubiquinol-8: 2 protons) | 2 proton [cytosol] + 0.5 O2 [cytosol] + Ubiquinol-8 [cytosol] -> Water [cytosol] + 2 proton [extracellular space] + Ubiquinone-8 [cytosol] | several | 1.10.3.14 | unknown gene and ERR2221186.contigs.RAST.CDS.2401 and unknown gene and ERR2221186.contigs.RAST.CDS.2402 and unknown genes | -
Dimethyl sulfoxide reductase (Menaquinol 8) | Dimethyl sulfoxide + Menaquinol 8 -> Dimethyl sulfide + Water + Menaquinone 8 | cytosol | 1.8.5.3 | unknown gene and ERR2221186.contigs.RAST.CDS.2020 and unknown gene | -
bio1 | 0.0030965 10-Formyltetrahydrofolate + 0.0030965 2-Demethylmenaquinone 8 + 0.0030965 5-Methyltetrahydrofolate + 0.0030965 acyl carrier protein + 0.025011 Peptidoglycan polymer (n subunits) + 0.0030965 Adenosylcobalamin + 0.42793 L-alanine + 0.0030965 S-Adenosyl-L-methionine + 0.2467 L-arginine + 0.20083 L-asparagine + 0.20083 L-aspartate + 40.1102 ATP + 0.0030965 calcium(2+) + 0.0030965 Chloride + 0.010648 cardiolipin (tetraoctadecanoyl, n-C18:0) + 0.010648 cardiolipin (14-methyl-hexadecanoyl, anteiso-C17) + 0.010648 cardiolipin (15-methyl-hexadecanoyl, iso-C17) + 0.0030965 Coenzyme A + 0.0030965 Co2+ + 0.084104 CTP + 0.0030965 Cu2+ + 0.076147 L-cysteine + 0.018769 dATP + 0.013275 dCTP + 0.013275 dGTP + DNA replication + 0.018769 dTTP + 0.0030965 Flavin adenine dinucleotide oxidized + 0.0030965 Fe2+ + 0.0030965 Fe3+ + 0.21909 L-glutamine + 0.21909 L-glutamate + 0.50987 Glycine + 0.001806 glycerol teichoic acid (n=45), linked, unsubstituted + 0.001806 glycerol teichoic acid (n=45), linked, D-ala substituted + 0.001806 glycerol teichoic acid (n=45), linked, glucose substituted + 0.0030965 Reduced glutathione + 0.13541 GTP + 35.5403 Water + 0.079264 L-histidine + 0.2418 L-isoleucine + 0.0030965 potassium + 0.37539 L-leucine + 0.28544 L-lysine + 0.1278 L-methionine + 0.0030965 magnesium + 0.0030965 Mn2+ + 0.0030965 Menaquinone 8 + 0.0030965 Nicotinamide adenine dinucleotide + 0.0030965 Nicotinamide adenine dinucleotide phosphate + 0.010648 phosphatidylethanolamine (dioctadecanoyl, n-C18:0) + 0.010648 Phosphatidylethanolamine (14-methyl-hexadecanoyl, anteiso-C17) + 0.010648 Phosphatidylethanolamine (15-methyl-hexadecanoyl, iso-C17) + 0.010648 Phosphatidylglycerol (dioctadecanoyl, n-C18:0) + 0.010648 Phosphatidylglycerol (14-methyl-hexadecanoyl, anteiso-C17) + 0.010648 Phosphatidylglycerol (15-methyl-hexadecanoyl, iso-C17) + 0.15452 L-phenylalanine + 0.0030965 Protoheme + 0.18435 L-proline + Protein biosynthesis + 0.0030965 Putrescine + 0.0030965 Pyridoxal 5-phosphate + 0.0030965 Ubiquinone-8 + 0.0030965 Riboflavin + RNA transcription + 0.17946 L-serine + 0.0030965 Siroheme + 0.0030965 sulfate + 0.0030965 Spermidine + 0.001885 minor teichoic acid (acetylgalactosamine glucose phosphate, n=30) + 0.001806 teichuronic acid (GlcA + GalNac, 45 repeating unit) + 0.0030965 5,6,7,8-Tetrahydrofolate + 0.0030965 Thiamine diphosphate + 0.21107 L-threonine + 0.047202 L-tryptophan + 0.12068 L-tyrosine + 0.025011 Undecaprenyl diphosphate + 0.001806 UDP-D-glucuronate + 0.090832 UTP + 0.35223 L-valine + 0.0030965 Zinc -> 0.025011 Peptidoglycan polymer (n-1 subunits) + 40 ADP + 0.0030965 apoprotein + Produced biomass + 0.0030965 Cobinamide + 0.0030965 5,6-Dimethylbenzimidazole + 40 proton + 39.9969 hydrogenphosphate + 0.48461 Diphosphate | cytosol | - | - | -
Dimethyl sulfoxide reductase (Demethylmenaquinol 8) | 2-Demethylmenaquinol 8 + Dimethyl sulfoxide -> 2-Demethylmenaquinone 8 + Dimethyl sulfide + Water | cytosol | 1.8.5.3 | ERR2221186.contigs.RAST.CDS.2020 and unknown genes | -
hydrogen:ferredoxin oxidoreductase | Reduced ferredoxin -> Oxidized ferredoxin + Hydrogen | cytosol | 1.12.7.2 | - | -
Nitrate reductase (Ubiquinol-8) | 2 proton [cytosol] + Nitrate [cytosol] + Ubiquinol-8 [cytosol] -> Water [cytosol] + 2 proton [extracellular space] + Nitrite [cytosol] + Ubiquinone-8 [cytosol] | several | 1.7.99.4 | ERR2221186.contigs.RAST.CDS.1919 or (unknown gene and ERR2221186.contigs.RAST.CDS.773 and unknown genes | -
Nitrate reductase (Menaquinol-8) | 2 proton [cytosol] + Menaquinol 8 [cytosol] + Nitrate [cytosol] -> Water [cytosol] + 2 proton [extracellular space] + Menaquinone 8 [cytosol] + Nitrite [cytosol] | several | 1.7.99.4 | ERR2221186.contigs.RAST.CDS.1919 | -
Trimethylamine N-oxide reductase (menaquinol 8) | proton + Menaquinol 8 + Trimethylamine N-oxide -> Water + Menaquinone 8 + trimethylamine | cytosol | 1.6.6.9 | ERR2221186.contigs.RAST.CDS.2020 and unknown genes | -
Trimethylamine N-oxide reductase (demethylmenaquinol 8) | 2-Demethylmenaquinol 8 + proton + Trimethylamine N-oxide -> 2-Demethylmenaquinone 8 + Water + trimethylamine | cytosol | 1.6.6.9 | unknown gene and ERR2221186.contigs.RAST.CDS.2020 and unknown gene | -